One subsystem of communityA_1469948_3_modelXA_1313290_3_model (LuisSoares/MMinte), a genome-scale metabolic model of Kineothrix alysoides: 386 reactions and 253 genes (part 2 of 3).
The model file names no subsystems; reactions are grouped by the subsystem or pathway that their identifiers have in BiGG, VMH, KEGG or MetaCyc, so a group may be only a fragment of its pathway.

reaction | equation | compartment | EC | gene rule | PMID
Biotin ABC transporter | H2O [cytosol_0] + ATP [cytosol_0] + BIOT [extracellular_0] => ADP [cytosol_0] + Phosphate [cytosol_0] + H [cytosol_0] + BIOT [cytosol_0] | several | - | fig|1469948.3.peg.3416 | -
ABC type manganese permease complex | H2O [cytosol_0] + ATP [cytosol_0] + Mn2 [extracellular_0] => ADP [cytosol_0] + Phosphate [cytosol_0] + Mn2 [cytosol_0] + H [cytosol_0] | several | - | (fig|1469948.3.peg.498) and (fig|1469948.3.peg.497) and (fig|1469948.3.peg.499) and (fig|1469948.3.peg.496) | -
TRANS RXNAVI 26568ce | O2 [extracellular_0] <=> O2 [cytosol_0] | several | - | unknown gene | -
Dipeptide transport via ABC system gly glu | H2O [cytosol_0] + ATP [cytosol_0] + gly glu L [extracellular_0] => ADP [cytosol_0] + Phosphate [cytosol_0] + H [cytosol_0] + gly glu L [cytosol_0] | several | - | ((fig|1469948.3.peg.2499) or (fig|1469948.3.peg.2987)) or (fig|1469948.3.peg.2989) or ((fig|1469948.3.peg.2500) or (fig|1469948.3.peg.2988) or (fig|1469948.3.peg.848)) or ((fig|1469948.3.peg.1896) or (fig|1469948.3.peg.845)) or (fig|1469948.3.peg.2991) | -
TRANS RXNBWI 115637cemaizeexpVAL | H [extracellular_0] + L Valine [extracellular_0] <=> H [cytosol_0] + L Valine [cytosol_0] | several | - | fig|1469948.3.peg.3055 | -
oligopeptide transporting ATPase | H2O [cytosol_0] + ATP [cytosol_0] + Ala Gln [extracellular_0] => ADP [cytosol_0] + Phosphate [cytosol_0] + H [cytosol_0] + Ala Gln [cytosol_0] | several | - | ((fig|1469948.3.peg.2499) or (fig|1469948.3.peg.2987)) or (fig|1469948.3.peg.2989) or ((fig|1469948.3.peg.2500) or (fig|1469948.3.peg.2988) or (fig|1469948.3.peg.848)) or ((fig|1469948.3.peg.1896) or (fig|1469948.3.peg.845)) or (fig|1469948.3.peg.2991) | -
Uracil permease | H [extracellular_0] + Uracil [extracellular_0] <=> H [cytosol_0] + Uracil [cytosol_0] | several | - | fig|1469948.3.peg.4181 | -
ATP phosphohydrolase polar amino acid importing | H2O [cytosol_0] + ATP [cytosol_0] + L Glutamine [extracellular_0] => ADP [cytosol_0] + Phosphate [cytosol_0] + L Glutamine [cytosol_0] + H [cytosol_0] | several | - | unknown genes and ((fig|1469948.3.peg.4303) or (fig|1469948.3.peg.913)) | -
Dipeptide transport via ABC system met ala | H2O [cytosol_0] + ATP [cytosol_0] + met L ala L [extracellular_0] => ADP [cytosol_0] + Phosphate [cytosol_0] + H [cytosol_0] + met L ala L [cytosol_0] | several | - | ((fig|1469948.3.peg.2499) or (fig|1469948.3.peg.2987)) or (fig|1469948.3.peg.2989) or ((fig|1469948.3.peg.2500) or (fig|1469948.3.peg.2988) or (fig|1469948.3.peg.848)) or ((fig|1469948.3.peg.1896) or (fig|1469948.3.peg.845)) or (fig|1469948.3.peg.2991) | -
nonpolar amino acid transporting ATPase | H2O [cytosol_0] + ATP [cytosol_0] + L Valine [extracellular_0] => ADP [cytosol_0] + Phosphate [cytosol_0] + H [cytosol_0] + L Valine [cytosol_0] | several | - | (fig|1469948.3.peg.1352) or (fig|1469948.3.peg.1356) or (fig|1469948.3.peg.1354) or (fig|1469948.3.peg.1353) or (fig|1469948.3.peg.1355) | -
Dipeptide transport via ABC system gly asn | H2O [cytosol_0] + ATP [cytosol_0] + gly asn L [extracellular_0] => ADP [cytosol_0] + Phosphate [cytosol_0] + H [cytosol_0] + gly asn L [cytosol_0] | several | - | ((fig|1469948.3.peg.2499) or (fig|1469948.3.peg.2987)) or (fig|1469948.3.peg.2989) or ((fig|1469948.3.peg.2500) or (fig|1469948.3.peg.2988) or (fig|1469948.3.peg.848)) or ((fig|1469948.3.peg.1896) or (fig|1469948.3.peg.845)) or (fig|1469948.3.peg.2991) | -
oligopeptide transporting ATPase | H2O [cytosol_0] + ATP [cytosol_0] + Ala His [extracellular_0] => ADP [cytosol_0] + Phosphate [cytosol_0] + H [cytosol_0] + Ala His [cytosol_0] | several | - | ((fig|1469948.3.peg.2499) or (fig|1469948.3.peg.2987)) or (fig|1469948.3.peg.2989) or ((fig|1469948.3.peg.2500) or (fig|1469948.3.peg.2988) or (fig|1469948.3.peg.848)) or ((fig|1469948.3.peg.1896) or (fig|1469948.3.peg.845)) or (fig|1469948.3.peg.2991) | -
L lysine transport out via proton antiport reversible | L Lysine [cytosol_0] + H [extracellular_0] <=> L Lysine [extracellular_0] + H [cytosol_0] | several | - | (fig|1469948.3.peg.4136) or (fig|1469948.3.peg.139) | -
EX L Lysine | L Lysine [extracellular_0] <=> L-Lysine [compartment u] | several | - | - | -
EX L Lysine | L Lysine [extracellular_0] <=> L-Lysine [compartment u] | several | - | - | -
CO2 transporter via diffusion | CO2 [extracellular_0] <=> CO2 [cytosol_0] | several | - | unknown gene | -
D Glucose ABC transport | H2O [cytosol_0] + ATP [cytosol_0] + D Glucose [extracellular_0] => ADP [cytosol_0] + Phosphate [cytosol_0] + D Glucose [cytosol_0] + H [cytosol_0] | several | - | (((fig|1469948.3.peg.2164) or (fig|1469948.3.peg.4227) or (fig|1469948.3.peg.2365) or (fig|1469948.3.peg.3220) or (fig|1469948.3.peg.615)) and ((fig|1469948.3.peg.613) or (fig|1469948.3.peg.3716)) and ((fig|1469948.3.peg.614) or (fig|1469948.3.peg.790) or (fig|1469948.3.peg.758) or (fig|1469948.3.peg.3219) or (fig|1469948.3.peg.2165) or (fig|1469948.3.peg.4228))) or (fig|1469948.3.peg.2961) | -
Trimetaphosphate transport in via proton symport | H [extracellular_0] + Thiamine phosphate [extracellular_0] => H [cytosol_0] + Thiamine phosphate [cytosol_0] | several | - | unknown gene | -
folate transport via proton simport | H [extracellular_0] + Folate [extracellular_0] => H [cytosol_0] + Folate [cytosol_0] | several | - | unknown gene | -
Heme transport via ABC system | H2O [cytosol_0] + ATP [cytosol_0] + Heme [extracellular_0] => ADP [cytosol_0] + Phosphate [cytosol_0] + Heme [cytosol_0] + H [cytosol_0] | several | - | unknown gene | -
chloride Cl 1 transport via diffusion extracellular to periplasm | Cl [extracellular_0] => Cl [cytosol_0] | several | - | unknown gene | -
calcium transport inout via proton antiporter | Ca2 [extracellular_0] + H [cytosol_0] => Ca2 [cytosol_0] + H [extracellular_0] | several | - | unknown gene | -
EX 4 5 dihydroxy 2 3 pentanedione | 4 5 dihydroxy 2 3 pentanedione [cytosol_0] <=> 4-5-dihydroxy-2-3-pentanedione [compartment u] | several | - | - | -
EX Galactose | Galactose [extracellular_0] <=> Galactose [compartment u] | several | - | - | -
EX Galactose | Galactose [extracellular_0] <=> Galactose [compartment u] | several | - | - | -
EX L methionine R oxide | L methionine R oxide [extracellular_0] <=> L-methionine R-oxide [compartment u] | several | - | - | -
EX L methionine R oxide | L methionine R oxide [extracellular_0] <=> L-methionine R-oxide [compartment u] | several | - | - | -
EX Xylose | Xylose [extracellular_0] <=> Xylose [compartment u] | several | - | - | -
EX L alanylglycine | L alanylglycine [extracellular_0] <=> L-alanylglycine [compartment u] | several | - | - | -
EX L alanylglycine | L alanylglycine [extracellular_0] <=> L-alanylglycine [compartment u] | several | - | - | -
EX ala L Thr L | ala L Thr L [extracellular_0] <=> ala-L-Thr-L [compartment u] | several | - | - | -
EX ala L Thr L | ala L Thr L [extracellular_0] <=> ala-L-Thr-L [compartment u] | several | - | - | -
EX PPi | PPi [extracellular_0] <=> PPi [compartment u] | several | - | - | -
EX H | H [extracellular_0] <=> H+ [compartment u] | several | - | - | -
EX ala L glu L | ala L glu L [extracellular_0] <=> ala-L-glu-L [compartment u] | several | - | - | -
EX ala L glu L | ala L glu L [extracellular_0] <=> ala-L-glu-L [compartment u] | several | - | - | -
EX Salicin | Salicin [extracellular_0] <=> Salicin [compartment u] | several | - | - | -
EX Salicin | Salicin [extracellular_0] <=> Salicin [compartment u] | several | - | - | -
EX L Proline | L Proline [extracellular_0] <=> L-Proline [compartment u] | several | - | - | -
EX L Proline | L Proline [extracellular_0] <=> L-Proline [compartment u] | several | - | - | -
EX Na | Na [extracellular_0] <=> Na+ [compartment u] | several | - | - | -
EX GLUM | GLUM [extracellular_0] <=> GLUM [compartment u] | several | - | - | -
EX GLUM | GLUM [extracellular_0] <=> GLUM [compartment u] | several | - | - | -
EX D Fructose | D Fructose [extracellular_0] <=> D-Fructose [compartment u] | several | - | - | -
EX D Fructose | D Fructose [extracellular_0] <=> D-Fructose [compartment u] | several | - | - | -
EX Glycerol 3 phosphate | Glycerol 3 phosphate [extracellular_0] <=> Glycerol-3-phosphate [compartment u] | several | - | - | -
EX Glycerol 3 phosphate | Glycerol 3 phosphate [extracellular_0] <=> Glycerol-3-phosphate [compartment u] | several | - | - | -
EX H2O | H2O [extracellular_0] <=> H2O [compartment u] | several | - | - | -
EX L Leucine | L Leucine [extracellular_0] <=> L-Leucine [compartment u] | several | - | - | -
EX L Leucine | L Leucine [extracellular_0] <=> L-Leucine [compartment u] | several | - | - | -
EX D Mannitol | D Mannitol [extracellular_0] <=> D-Mannitol [compartment u] | several | - | - | -
EX D Mannitol | D Mannitol [extracellular_0] <=> D-Mannitol [compartment u] | several | - | - | -
EX Cys Gly | Cys Gly [extracellular_0] <=> Cys-Gly [compartment u] | several | - | - | -
EX Cys Gly | Cys Gly [extracellular_0] <=> Cys-Gly [compartment u] | several | - | - | -
EX NH3 | NH3 [extracellular_0] <=> NH3 [compartment u] | several | - | - | -
EX Fe2 | Fe2 [extracellular_0] <=> Fe2+ [compartment u] | several | - | - | -
EX Maltose | Maltose [extracellular_0] <=> Maltose [compartment u] | several | - | - | -
EX Maltose | Maltose [extracellular_0] <=> Maltose [compartment u] | several | - | - | -
EX Gly Met | Gly Met [extracellular_0] <=> Gly-Met [compartment u] | several | - | - | -
EX Gly Met | Gly Met [extracellular_0] <=> Gly-Met [compartment u] | several | - | - | -
EX Phosphate | Phosphate [extracellular_0] <=> Phosphate [compartment u] | several | - | - | -
EX L Methionine | L Methionine [extracellular_0] <=> L-Methionine [compartment u] | several | - | - | -
EX L Methionine | L Methionine [extracellular_0] <=> L-Methionine [compartment u] | several | - | - | -
EX Zn2 | Zn2 [extracellular_0] <=> Zn2+ [compartment u] | several | - | - | -
EX Zn2 | Zn2 [extracellular_0] <=> Zn2+ [compartment u] | several | - | - | -
EX L Histidine | L Histidine [extracellular_0] <=> L-Histidine [compartment u] | several | - | - | -
EX L Histidine | L Histidine [extracellular_0] <=> L-Histidine [compartment u] | several | - | - | -
EX ala L asp L | ala L asp L [extracellular_0] <=> ala-L-asp-L [compartment u] | several | - | - | -
EX ala L asp L | ala L asp L [extracellular_0] <=> ala-L-asp-L [compartment u] | several | - | - | -
EX Sucrose | Sucrose [extracellular_0] <=> Sucrose [compartment u] | several | - | - | -
EX Sucrose | Sucrose [extracellular_0] <=> Sucrose [compartment u] | several | - | - | -
EX L Isoleucine | L Isoleucine [extracellular_0] <=> L-Isoleucine [compartment u] | several | - | - | -
EX L Isoleucine | L Isoleucine [extracellular_0] <=> L-Isoleucine [compartment u] | several | - | - | -
EX Dulcose | Dulcose [extracellular_0] <=> Dulcose [compartment u] | several | - | - | -
EX Dulcose | Dulcose [extracellular_0] <=> Dulcose [compartment u] | several | - | - | -
EX Taurine | Taurine [extracellular_0] <=> Taurine [compartment u] | several | - | - | -
EX glycogenn 1 | glycogenn 1 [cytosol_0] <=> glycogen(n-1) [compartment u] | several | - | - | -
EX Gly Phe | Gly Phe [extracellular_0] <=> Gly-Phe [compartment u] | several | - | - | -
EX Gly Phe | Gly Phe [extracellular_0] <=> Gly-Phe [compartment u] | several | - | - | -
EX D Methionine | D Methionine [extracellular_0] <=> D-Methionine [compartment u] | several | - | - | -
EX D Methionine | D Methionine [extracellular_0] <=> D-Methionine [compartment u] | several | - | - | -
EX N Acetyl D glucosamine | N Acetyl D glucosamine [extracellular_0] <=> N-Acetyl-D-glucosamine [compartment u] | several | - | - | -
EX N Acetyl D glucosamine | N Acetyl D glucosamine [extracellular_0] <=> N-Acetyl-D-glucosamine [compartment u] | several | - | - | -
EX Butyro betaine | Butyro betaine [extracellular_0] <=> Butyro-betaine [compartment u] | several | - | - | -
EX Butyro betaine | Butyro betaine [extracellular_0] <=> Butyro-betaine [compartment u] | several | - | - | -
EX Gly Cys | Gly Cys [extracellular_0] <=> Gly-Cys [compartment u] | several | - | - | -
EX Gly Cys | Gly Cys [extracellular_0] <=> Gly-Cys [compartment u] | several | - | - | -
EX Ursin | Ursin [extracellular_0] <=> Ursin [compartment u] | several | - | - | -
EX Ursin | Ursin [extracellular_0] <=> Ursin [compartment u] | several | - | - | -
EX Gly Gln | Gly Gln [extracellular_0] <=> Gly-Gln [compartment u] | several | - | - | -
EX Gly Gln | Gly Gln [extracellular_0] <=> Gly-Gln [compartment u] | several | - | - | -
EX Riboflavin | Riboflavin [extracellular_0] <=> Riboflavin [compartment u] | several | - | - | -
EX Riboflavin | Riboflavin [extracellular_0] <=> Riboflavin [compartment u] | several | - | - | -
EX L Cysteine | L Cysteine [extracellular_0] <=> L-Cysteine [compartment u] | several | - | - | -
EX L Arabinose | L Arabinose [extracellular_0] <=> L-Arabinose [compartment u] | several | - | - | -
EX L Arabinose | L Arabinose [extracellular_0] <=> L-Arabinose [compartment u] | several | - | - | -
EX Amylotriose | Amylotriose [extracellular_0] <=> Amylotriose [compartment u] | several | - | - | -
EX Sorbitol | Sorbitol [extracellular_0] <=> Sorbitol [compartment u] | several | - | - | -
EX Sorbitol | Sorbitol [extracellular_0] <=> Sorbitol [compartment u] | several | - | - | -
EX D Mannose | D Mannose [extracellular_0] <=> D-Mannose [compartment u] | several | - | - | -
EX D Mannose | D Mannose [extracellular_0] <=> D-Mannose [compartment u] | several | - | - | -
EX Thyminose | Thyminose [extracellular_0] <=> Thyminose [compartment u] | several | - | - | -
EX Thyminose | Thyminose [extracellular_0] <=> Thyminose [compartment u] | several | - | - | -
EX BET | BET [extracellular_0] <=> BET [compartment u] | several | - | - | -
EX BET | BET [extracellular_0] <=> BET [compartment u] | several | - | - | -
EX Formate | Formate [extracellular_0] <=> Formate [compartment u] | several | - | - | -
EX Formate | Formate [extracellular_0] <=> Formate [compartment u] | several | - | - | -
EX Gly Tyr | Gly Tyr [extracellular_0] <=> Gly-Tyr [compartment u] | several | - | - | -
EX Gly Tyr | Gly Tyr [extracellular_0] <=> Gly-Tyr [compartment u] | several | - | - | -
EX fe3 | fe3 [extracellular_0] <=> fe3 [compartment u] | several | - | - | -
EX fe3 | fe3 [extracellular_0] <=> fe3 [compartment u] | several | - | - | -
EX Mn2 | Mn2 [extracellular_0] <=> Mn2+ [compartment u] | several | - | - | -
EX Mn2 | Mn2 [extracellular_0] <=> Mn2+ [compartment u] | several | - | - | -
EX Co2 | Co2 [extracellular_0] <=> Co2+ [compartment u] | several | - | - | -
EX Co2 | Co2 [extracellular_0] <=> Co2+ [compartment u] | several | - | - | -
EX ARSENOBETAINE | ARSENOBETAINE [extracellular_0] <=> ARSENOBETAINE [compartment u] | several | - | - | -
EX ARSENOBETAINE | ARSENOBETAINE [extracellular_0] <=> ARSENOBETAINE [compartment u] | several | - | - | -
EX L Methionine S oxide | L Methionine S oxide [extracellular_0] <=> L-Methionine S-oxide [compartment u] | several | - | - | -
EX L Methionine S oxide | L Methionine S oxide [extracellular_0] <=> L-Methionine S-oxide [compartment u] | several | - | - | -
EX Ala Leu | Ala Leu [extracellular_0] <=> Ala-Leu [compartment u] | several | - | - | -
EX Ala Leu | Ala Leu [extracellular_0] <=> Ala-Leu [compartment u] | several | - | - | -
EX Nitrate | Nitrate [extracellular_0] <=> Nitrate [compartment u] | several | - | - | -
EX gly asp L | gly asp L [extracellular_0] <=> gly-asp-L [compartment u] | several | - | - | -
EX gly asp L | gly asp L [extracellular_0] <=> gly-asp-L [compartment u] | several | - | - | -
EX D Glucose | D Glucose [extracellular_0] <=> D-Glucose [compartment u] | several | - | - | -
EX D Glucose | D Glucose [extracellular_0] <=> D-Glucose [compartment u] | several | - | - | -
EX TRHL | TRHL [extracellular_0] <=> TRHL [compartment u] | several | - | - | -
EX TRHL | TRHL [extracellular_0] <=> TRHL [compartment u] | several | - | - | -
EX HYXN | HYXN [extracellular_0] <=> HYXN [compartment u] | several | - | - | -
EX HYXN | HYXN [extracellular_0] <=> HYXN [compartment u] | several | - | - | -
EX crotonobetaine | crotonobetaine [extracellular_0] <=> crotonobetaine [compartment u] | several | - | - | -
EX crotonobetaine | crotonobetaine [extracellular_0] <=> crotonobetaine [compartment u] | several | - | - | -
EX gly pro L | gly pro L [extracellular_0] <=> gly-pro-L [compartment u] | several | - | - | -
EX gly pro L | gly pro L [extracellular_0] <=> gly-pro-L [compartment u] | several | - | - | -
EX Sulfate | Sulfate [extracellular_0] <=> Sulfate [compartment u] | several | - | - | -
EX Sulfate | Sulfate [extracellular_0] <=> Sulfate [compartment u] | several | - | - | -
EX Maltohexaose | Maltohexaose [extracellular_0] <=> Maltohexaose [compartment u] | several | - | - | -
EX Gly Leu | Gly Leu [extracellular_0] <=> Gly-Leu [compartment u] | several | - | - | -
EX Gly Leu | Gly Leu [extracellular_0] <=> Gly-Leu [compartment u] | several | - | - | -
EX BIOT | BIOT [extracellular_0] <=> BIOT [compartment u] | several | - | - | -
EX O2 | O2 [extracellular_0] <=> O2 [compartment u] | several | - | - | -
EX gly glu L | gly glu L [extracellular_0] <=> gly-glu-L [compartment u] | several | - | - | -
EX gly glu L | gly glu L [extracellular_0] <=> gly-glu-L [compartment u] | several | - | - | -
EX L Valine | L Valine [extracellular_0] <=> L-Valine [compartment u] | several | - | - | -
EX L Valine | L Valine [extracellular_0] <=> L-Valine [compartment u] | several | - | - | -
EX Ala Gln | Ala Gln [extracellular_0] <=> Ala-Gln [compartment u] | several | - | - | -
EX Ala Gln | Ala Gln [extracellular_0] <=> Ala-Gln [compartment u] | several | - | - | -
EX Uracil | Uracil [extracellular_0] <=> Uracil [compartment u] | several | - | - | -
EX Uracil | Uracil [extracellular_0] <=> Uracil [compartment u] | several | - | - | -
EX L Glutamine | L Glutamine [extracellular_0] <=> L-Glutamine [compartment u] | several | - | - | -
EX met L ala L | met L ala L [extracellular_0] <=> met-L-ala-L [compartment u] | several | - | - | -
EX met L ala L | met L ala L [extracellular_0] <=> met-L-ala-L [compartment u] | several | - | - | -
EX gly asn L | gly asn L [extracellular_0] <=> gly-asn-L [compartment u] | several | - | - | -
EX gly asn L | gly asn L [extracellular_0] <=> gly-asn-L [compartment u] | several | - | - | -
EX Ala His | Ala His [extracellular_0] <=> Ala-His [compartment u] | several | - | - | -
EX Ala His | Ala His [extracellular_0] <=> Ala-His [compartment u] | several | - | - | -
EX CO2 | CO2 [extracellular_0] <=> CO2 [compartment u] | several | - | - | -
EX Biomass | Biomass [cytosol_0] <=> Biomass [compartment u] | several | - | - | -
EX Biomass | Biomass [cytosol_0] <=> Biomass [compartment u] | several | - | - | -
EX Thiamine phosphate | Thiamine phosphate [extracellular_0] <=> Thiamine phosphate [compartment u] | several | - | - | -
EX Thiamine phosphate | Thiamine phosphate [extracellular_0] <=> Thiamine phosphate [compartment u] | several | - | - | -
EX Folate | Folate [extracellular_0] <=> Folate [compartment u] | several | - | - | -
EX Folate | Folate [extracellular_0] <=> Folate [compartment u] | several | - | - | -
EX Heme | Heme [extracellular_0] <=> Heme [compartment u] | several | - | - | -
EX Heme | Heme [extracellular_0] <=> Heme [compartment u] | several | - | - | -
EX Cl | Cl [extracellular_0] <=> Cl- [compartment u] | several | - | - | -
EX Cl | Cl [extracellular_0] <=> Cl- [compartment u] | several | - | - | -
EX Ca2 | Ca2 [extracellular_0] <=> Ca2+ [compartment u] | several | - | - | -
EX Ca2 | Ca2 [extracellular_0] <=> Ca2+ [compartment u] | several | - | - | -
nitrite transport in via proton symport reversible | H [extracellular_0] + Nitrite [extracellular_0] <=> H [cytosol_0] + Nitrite [cytosol_0] | several | - | RefSeq_._1313290_._3_._CP005079_._CDS_._1228707_._1229459_._rev | -
D galactose transport via ABC system | H2O [cytosol_0] + ATP [cytosol_0] + Galactose [extracellular_0] => ADP [cytosol_0] + Phosphate [cytosol_0] + H [cytosol_0] + Galactose [cytosol_0] | several | - | (fig|1313290.3.peg.678) and ((fig|1313290.3.peg.680) or (fig|1313290.3.peg.679)) and (fig|1313290.3.peg.681) | -
L methionine R oxide transport via ABC system | H2O [cytosol_0] + ATP [cytosol_0] + L methionine R oxide [extracellular_0] => ADP [cytosol_0] + Phosphate [cytosol_0] + H [cytosol_0] + L methionine R oxide [cytosol_0] | several | - | ((fig|1313290.3.peg.1338) or (fig|1313290.3.peg.1003)) and ((fig|1313290.3.peg.1337) or (fig|1313290.3.peg.1002)) and unknown gene | -
Lead Pb2 ABC transporter | H2O [cytosol_0] + ATP [cytosol_0] + Pb [cytosol_0] => ADP [cytosol_0] + Phosphate [cytosol_0] + H [cytosol_0] + Pb [extracellular_0] | several | - | (fig|1313290.3.peg.812) or (fig|1313290.3.peg.955) or (fig|1313290.3.peg.1455) or (fig|1313290.3.peg.1456) or (fig|1313290.3.peg.901) or (fig|1313290.3.peg.954) or (fig|1313290.3.peg.988) | -
oligopeptide transporting ATPase | H2O [cytosol_0] + ATP [cytosol_0] + L alanylglycine [extracellular_0] => ADP [cytosol_0] + Phosphate [cytosol_0] + H [cytosol_0] + L alanylglycine [cytosol_0] | several | - | (fig|1313290.3.peg.36) or (fig|1313290.3.peg.35) or (fig|1313290.3.peg.37) or (fig|1313290.3.peg.33) | -
Dipeptide transport via ABC system ala thr | H2O [cytosol_0] + ATP [cytosol_0] + ala L Thr L [extracellular_0] => ADP [cytosol_0] + Phosphate [cytosol_0] + H [cytosol_0] + ala L Thr L [cytosol_0] | several | - | (fig|1313290.3.peg.36) or (fig|1313290.3.peg.35) or (fig|1313290.3.peg.37) or (fig|1313290.3.peg.33) | -
Dipeptide transport via ABC system ala glu | H2O [cytosol_0] + ATP [cytosol_0] + ala L glu L [extracellular_0] => ADP [cytosol_0] + Phosphate [cytosol_0] + H [cytosol_0] + ala L glu L [cytosol_0] | several | - | (fig|1313290.3.peg.36) or (fig|1313290.3.peg.35) or (fig|1313290.3.peg.37) or (fig|1313290.3.peg.33) | -
salicin transport via PEP Pyr PTS | Phosphoenolpyruvate [cytosol_0] + Salicin [extracellular_0] <=> Pyruvate [cytosol_0] + Salicin 6P [cytosol_0] | several | - | unknown gene and (fig|1313290.3.peg.1658) and (fig|1313290.3.peg.626) and (fig|1313290.3.peg.1658) and (fig|1313290.3.peg.1658) | -
D glucosamine transport via PEP Pyr PTS | Phosphoenolpyruvate [cytosol_0] + GLUM [extracellular_0] <=> Pyruvate [cytosol_0] + D Glucosamine phosphate [cytosol_0] | several | - | unknown gene and (fig|1313290.3.peg.626) | -
D fructose transport via PEP Pyr PTS | Phosphoenolpyruvate [cytosol_0] + D Fructose [extracellular_0] <=> Pyruvate [cytosol_0] + D fructose 1 phosphate [cytosol_0] | several | - | unknown gene and (fig|1313290.3.peg.626) and (fig|1313290.3.peg.1382) and (fig|1313290.3.peg.1382) and (fig|1313290.3.peg.1382) | -
mannitol transport via PEP Pyr PTS | Phosphoenolpyruvate [cytosol_0] + D Mannitol [extracellular_0] <=> Pyruvate [cytosol_0] + D mannitol 1 phosphate [cytosol_0] | several | - | unknown genes and (fig|1313290.3.peg.626) and unknown genes | -
maltose transport via PEP Pyr PTS | Phosphoenolpyruvate [cytosol_0] + Maltose [extracellular_0] <=> Pyruvate [cytosol_0] + maltose 6 phosphate [cytosol_0] | several | - | unknown gene and (fig|1313290.3.peg.626) and ((fig|1313290.3.peg.1625) or (fig|1313290.3.peg.1624) or (fig|1313290.3.peg.1623)) and ((fig|1313290.3.peg.1625) or (fig|1313290.3.peg.1624) or (fig|1313290.3.peg.1623)) | -
sucrose transport via PEP Pyr PTS | Phosphoenolpyruvate [cytosol_0] + Sucrose [extracellular_0] <=> Pyruvate [cytosol_0] + 6 Phosphosucrose [cytosol_0] | several | - | unknown gene and (fig|1313290.3.peg.626) and unknown genes | -
Galactitol transport via PEP Pyr PTS | Phosphoenolpyruvate [cytosol_0] + Dulcose [extracellular_0] <=> Pyruvate [cytosol_0] + Galactitol 1 phosphate [cytosol_0] | several | - | unknown gene and (fig|1313290.3.peg.1526) and (fig|1313290.3.peg.626) and (fig|1313290.3.peg.1528) and (fig|1313290.3.peg.1527) | -
N Acetyl D glucosamine transport via PEP Pyr PTS | Phosphoenolpyruvate [cytosol_0] + N Acetyl D glucosamine [extracellular_0] <=> Pyruvate [cytosol_0] + N Acetyl D glucosamine 6 phosphate [cytosol_0] | several | - | unknown gene and ((fig|1313290.3.peg.1397) or (fig|1313290.3.peg.1657) or (fig|1313290.3.peg.1053)) and (fig|1313290.3.peg.626) and ((fig|1313290.3.peg.1397) or (fig|1313290.3.peg.1657) or (fig|1313290.3.peg.1053)) | -
arbutin transport via PEP Pyr PTS | Phosphoenolpyruvate [cytosol_0] + Ursin [extracellular_0] <=> Pyruvate [cytosol_0] + Arbutin 6P [cytosol_0] | several | - | unknown gene and (fig|1313290.3.peg.1658) and (fig|1313290.3.peg.626) and (fig|1313290.3.peg.1658) and (fig|1313290.3.peg.1658) | -
D sorbitol transport via PEP Pyr PTS periplasm | Phosphoenolpyruvate [cytosol_0] + Sorbitol [extracellular_0] <=> Pyruvate [cytosol_0] + Sorbitol 6 phosphate [cytosol_0] | several | - | unknown gene and (fig|1313290.3.peg.626) and unknown genes | -
D mannose transport via PEP Pyr PTS | Phosphoenolpyruvate [cytosol_0] + D Mannose [extracellular_0] <=> Pyruvate [cytosol_0] + D mannose 6 phosphate [cytosol_0] | several | - | ((fig|1313290.3.peg.1749) or (fig|1313290.3.peg.1045)) or (unknown gene and ((fig|1313290.3.peg.1751) or (fig|1313290.3.peg.1047)) and (fig|1313290.3.peg.626) and ((fig|1313290.3.peg.1750) or (fig|1313290.3.peg.1046)) and (fig|1313290.3.peg.1048)) | -
D glucose transport via PEP Pyr PTS | D Glucose [extracellular_0] + Phosphoenolpyruvate [cytosol_0] <=> Pyruvate [cytosol_0] + D glucose 6 phosphate [cytosol_0] | several | - | unknown genes and (fig|1313290.3.peg.233)) or unknown genes and (fig|1313290.3.peg.626) and (fig|1313290.3.peg.233)) or (((fig|1313290.3.peg.1625) or (fig|1313290.3.peg.1624) or (fig|1313290.3.peg.1623)) and ((fig|1313290.3.peg.1625) or (fig|1313290.3.peg.1624) or (fig|1313290.3.peg.1623))) | -
trehalose transport via PEP Pyr PTS | Phosphoenolpyruvate [cytosol_0] + TRHL [extracellular_0] <=> Pyruvate [cytosol_0] + Trehalose 6 phosphate [cytosol_0] | several | - | unknown genes and (fig|1313290.3.peg.626) and unknown gene | -

Subsystem: Transport